One subsystem of EMBL GEMs Leptolyngbya valderiana BDU 20041, a genome-scale metabolic model of Leptolyngbya valderiana BDU 20041: 59 reactions and 32 genes.
The model file names no subsystems; reactions are grouped by the subsystem or pathway that their identifiers have in BiGG, VMH, KEGG or MetaCyc, so a group may be only a fragment of its pathway.

1. 3-deoxy -D-manno-octulosonic -acid 8-phosphate synthase, EC 2.5.1.55
   D-Arabinose 5-phosphate + H2O + Phosphoenolpyruvate => 3-Deoxy-D-manno-octulosonate 8-phosphate + Phosphate  (cytosol)
   Genes: WP_063716236.1 or WP_082901951.1

2. 3-deoxy-manno-octulosonate-8-phosphatase, EC 3.1.3.45
   H2O + 3-Deoxy-D-manno-octulosonate 8-phosphate => 3-Deoxy-D-manno-2-octulosonate + Phosphate  (cytosol)
   Genes: WP_063716235.1 or WP_063718877.1

3. 3-deoxy-manno-octulosonate cytidylyltransferase, EC 2.7.7.38
   CTP + 3-Deoxy-D-manno-2-octulosonate => CMP-3-deoxy-D-manno-octulosonate + Diphosphate  (cytosol)
   Genes: WP_063716237.1 or WP_063716367.1

4. 3-deoxy-D-manno-octulosonic acid transferase, EC 2.4.99.12
   CMP-3-deoxy-D-manno-octulosonate + 2,3,2'3'-Tetrakis(beta-hydroxymyristoyl)-D-glucosaminyl-1,6-beta-D-glucosamine 1,4'-bisphosphate => CMP + H+ + KDO-lipid IV(A)  (cytosol)
   Genes: WP_063715833.1 or WP_082901833.1

5. 3-deoxy-D-manno-octulosonic acid transferase, EC 2.4.99.13
   CMP-3-deoxy-D-manno-octulosonate + KDO-lipid IV(A) => CMP + H+ + KDO(2)-lipid IV(A)  (cytosol)
   Genes: WP_063715833.1 or WP_082901833.1

6. Endotoxin Synthesis (lauroyl transferase), EC 2.3.1.241
   Dodecanoyl-ACP (n-C12:0ACP) + KDO(2)-lipid IV(A) => Acyl carrier protein + KDO(2)-lipid IV(A) with laurate  (cytosol)
   Genes: WP_063714465.1 or WP_063718885.1

7. UDP-N-acetylglucosamine acyltransferase, EC 2.3.1.129
   (R)-3-Hydroxytetradecanoyl-[acyl-carrier protein] + UDP-N-acetyl-D-glucosamine <=> Acyl carrier protein + UDP-3-O-(3-hydroxytetradecanoyl)-N-acetylglucosamine  (cytosol)
   Genes: WP_063719395.1

8. UDP-2-N-acetylglucose-2,3-diamine acyltransferase
   (R)-3-Hydroxytetradecanoyl-[acyl-carrier protein] + UDP-2-N-acetylglucose-2,3-diamine <=> Acyl carrier protein + H+ + UDP-3-N-(3-hydroxytetradecanoyl)-2-N-acetylglucosediamine  (cytosol)

9. UDP-3-N-2-N-acetylglucosediamine deacetylase
   H2O + UDP-3-N-(3-hydroxytetradecanoyl)-2-N-acetylglucosediamine => Acetate + UDP-3-N-(3-hydroxytetradecanoyl)-glucose-2,3-diamine  (cytosol)

10. UDP-3-N-(3-hydroxymyristoyl)glucosediamine 2-N-acyltransferase
   (R)-3-Hydroxytetradecanoyl-[acyl-carrier protein] + UDP-3-N-(3-hydroxytetradecanoyl)-glucose-2,3-diamine => Acyl carrier protein + H+ + UDP-2,3-bis(3-hydroxytetradecanoyl)glucosediamine  (cytosol)
   Genes: WP_063714431.1

11. Lipid A disaccaride synthase (glucosediaminyl)
   2,3-Bis(3-hydroxytetradecanoyl)-beta-D-glucosediamine 1-phosphate + UDP-2,3-bis(3-hydroxytetradecanoyl)glucosediamine => H+ + UDP + Lipid A Disaccharide (glucosediaminyl)  (cytosol)
   Genes: WP_063718041.1

12. Tetraacyldisaccharide 4'kinase (glucosediaminyl)
   ATP + Lipid A Disaccharide (glucosediaminyl) => ADP + H+ + 2,3,2'3'-Tetrakis(beta-hydroxymyristoyl)-D-glucosaminyl-1,6-beta-D-glucosediaminyl 1,4'-bisphosphate  (cytosol)
   Genes: WP_063715709.1

13. 3-deoxy-D-manno-octulosonic acid transferase (glucosediaminyl)
   CMP-3-deoxy-D-manno-octulosonate + 2,3,2'3'-Tetrakis(beta-hydroxymyristoyl)-D-glucosaminyl-1,6-beta-D-glucosediaminyl 1,4'-bisphosphate => CMP + H+ + KDO-lipid IV(A) (glucosediaminyl)  (cytosol)
   Genes: WP_063715833.1

14. 3-deoxy-D-manno-octulosonic acid transferase (glucosediaminyl)
   CMP-3-deoxy-D-manno-octulosonate + KDO-lipid IV(A) (glucosediaminyl) => CMP + H+ + KDO(2)-lipid IV(A) (glucosediaminyl)  (cytosol)
   Genes: WP_063715833.1

15. Endotoxin Synthesis (lauroyl transferase) (glucosediaminyl)
   Dodecanoyl-ACP (n-C12:0ACP) + KDO(2)-lipid IV(A) (glucosediaminyl) => Acyl carrier protein + KDO(2)-lipid IV(A) with laurate (glucosediaminyl)  (cytosol)
   Genes: WP_063714465.1

16. Endotoxin Synthesis (myristoyl transferase) (glucosediaminyl)
   Myristoyl-ACP (n-C14:0ACP) + KDO(2)-lipid IV(A) with laurate (glucosediaminyl) => Acyl carrier protein + KDO(2)-lipid (A) (glucosediaminyl)  (cytosol)

17. Heptosyltransferase I (LPS core synthesis) (glucosediaminyl)
   ADP-L-glycero-D-manno-heptose + KDO(2)-lipid (A) (glucosediaminyl) => ADP + H+ + Heptosyl-kdo2-lipidA (glucosediaminyl)  (cytosol)

18. Heptosyltransferase II (LPS core synthesis) (glucosediaminyl)
   ADP-L-glycero-D-manno-heptose + Heptosyl-kdo2-lipidA (glucosediaminyl) => ADP + H+ + Heptosyl-heptosyl-kdo2-lipidA (glucosediaminyl)  (cytosol)
   Genes: WP_063716099.1

19. Glucosyltransferase (LPS core synthesis) (glucosediamine) (glucosyl-(1->4Hep1)-heptosyl-(1->3)-heptosyl-(1->5)-kdo2-lipidA)
   UDPglucose + Heptosyl-heptosyl-kdo2-lipidA (glucosediaminyl) => H+ + UDP + Glucosyl-heptosyl-heptosyl-kdo2-lipidA (glucosediamine)  (cytosol)
   Genes: WP_017659653.1

20. Heptosyltransferase (LPS core synthesis) (glucosediamine) (heptosyl-(1->3Hep2)-glucosyl-(1->4Hep1)-heptosyl-(1->3)-heptosyl-(1->5)-kdo2-lipidA)
   ADP-L-glycero-D-manno-heptose + Glucosyl-heptosyl-heptosyl-kdo2-lipidA (glucosediamine) => ADP + H+ + Heptosyl-glucosyl-heptosyl-heptosyl-kdo2-lipidA (glucosediamine)  (cytosol)

21. Geobacter metallireucens modelified lipid A transport via ABC system (periplasm)
   ATP [cytosol] + H2O [cytosol] + Heptosyl-glucosyl-heptosyl-heptosyl-kdo2-lipidA (glucosediamine) [cytosol] => ADP [cytosol] + H+ [cytosol] + Phosphate [cytosol] + Heptosyl-glucosyl-heptosyl-heptosyl-kdo2-lipidA (glucosediamine) [periplasm]
   Genes: WP_063718697.1

22. 4-amino-4-deoxy-L-arabinotransferase (LPS lipid A modification, periplasmic face of membrane))
   Undecaprenyl phosphate-4-amino-4-deoxy-L-arabinose + Heptosyl-glucosyl-heptosyl-heptosyl-kdo2-lipidA (glucosediamine) => Undecaprenyl phosphate + 4-Amino-4-deoxy-L-arabinose modified core oligosaccharide lipid A (G. metallireducens, variant 2)  (periplasm)
   Genes: WP_063717243.1

23. G. metallireducens core lipid A transport via ABC system (periplasm to extracellular)
   ATP [cytosol] + H2O [cytosol] + 4-Amino-4-deoxy-L-arabinose modified core oligosaccharide lipid A (G. metallireducens, variant 2) [periplasm] => ADP [cytosol] + H+ [cytosol] + Phosphate [cytosol] + 4-Amino-4-deoxy-L-arabinose modified core oligosaccharide lipid A (G. metallireducens, variant 2) [extracellular space]

24. Undecaprenyl phosphate transport (cytoplasm to periplasm)
   Undecaprenyl phosphate [periplasm] => Undecaprenyl phosphate [cytosol]

25. Galactosyltransferase LPS O antigen biosynthesis
   Undecaprenyl phosphate + UDPgalactose => UMP + Undecaprenyl-diphosphate-galactose  (cytosol)

26. Rhamnosyl transferase LPS O antigen biosynthesis
   DTDP-L-rhamnose + Undecaprenyl-diphosphate-galactose => DTDP + H+ + Undecaprenyl-diphosphate-galactose-rhamnose  (cytosol)

27. Mannosyl transferase LPS O antigen biosynthesis
   GDP-D-mannose + Undecaprenyl-diphosphate-galactose-rhamnose => GDP + H+ + Undecaprenyl-diphosphate-galactose-rhamnose-mannose  (cytosol)

28. Abequosyl transferase LPS O antigen biosynthesis
   Undecaprenyl-diphosphate-galactose-rhamnose-mannose + CDP-abequose => CDP + H+ + Undecaprenyl diphosphate galactose-rhamnose-mannose-abequose  (cytosol)

29. UDP-N-2,N-3-di-(3-hydroxyacyl)glucosediamine pyrophosphatase
   H2O + UDP-2,3-bis(3-hydroxytetradecanoyl)glucosediamine => 2 H+ + UMP + 2,3-Bis(3-hydroxytetradecanoyl)-beta-D-glucosediamine 1-phosphate  (cytosol)

30. UDP-3-O-acetylglucosamine deacetylase, EC 3.5.1.108
   H2O + UDP-3-O-(3-hydroxytetradecanoyl)-N-acetylglucosamine => Acetate + UDP-3-O-(3-hydroxytetradecanoyl)-D-glucosamine  (cytosol)
   Genes: WP_063714432.1 or WP_063719399.1

31. UDP-3-O-(3-hydroxymyristoyl)glucosamine acyltransferase, EC 2.3.1.191
   (R)-3-Hydroxytetradecanoyl-[acyl-carrier protein] + UDP-3-O-(3-hydroxytetradecanoyl)-D-glucosamine => Acyl carrier protein + H+ + UDP-2,3-bis(3-hydroxytetradecanoyl)glucosamine  (cytosol)
   Genes: WP_063714431.1

32. Lipid A disaccaride synthase, EC 2.4.1.182
   2,3-Bis(3-hydroxytetradecanoyl)-beta-D-glucosaminyl 1-phosphate + UDP-2,3-bis(3-hydroxytetradecanoyl)glucosamine => H+ + Lipid A Disaccharide + UDP  (cytosol)
   Genes: WP_063718041.1 or WP_063719397.1

33. Tetraacyldisaccharide 4'kinase, EC 2.7.1.130
   ATP + Lipid A Disaccharide => ADP + H+ + 2,3,2'3'-Tetrakis(beta-hydroxymyristoyl)-D-glucosaminyl-1,6-beta-D-glucosamine 1,4'-bisphosphate  (cytosol)
   Genes: WP_063715709.1 or WP_082901452.1

34. UDP-sugar hydrolase, EC 3.6.1.54
   H2O + UDP-2,3-bis(3-hydroxytetradecanoyl)glucosamine => 2 H+ + 2,3-Bis(3-hydroxytetradecanoyl)-beta-D-glucosaminyl 1-phosphate + UMP  (cytosol)

35. Endotoxin Synthesis (myristoyl transferase), EC 2.3.1.243
   KDO(2)-lipid IV(A) with laurate + Myristoyl-ACP (n-C14:0ACP) => Acyl carrier protein + KDO(2)-lipid (A)  (cytosol)

36. Heptosyltransferase I (LPS core synthesis), EC 2.4
   ADP-L-glycero-D-manno-heptose + KDO(2)-lipid (A) => ADP + H+ + Heptosyl-kdo2-lipidA  (cytosol)

37. Heptosyltransferase II (LPS core synthesis), EC 2
   ADP-L-glycero-D-manno-heptose + Heptosyl-kdo2-lipidA => ADP + H+ + Heptosyl-heptosyl-kdo2-lipidA  (cytosol)
   Genes: WP_063716099.1

38. Glucosyltransferase (LPS core synthesis) (glucosyl-(1->4Hep1)-heptosyl-(1->3)-heptosyl-(1->5)-kdo2-lipidA)
   Heptosyl-heptosyl-kdo2-lipidA + UDPglucose => H+ + UDP + Glucosyl-heptosyl-heptosyl-kdo2-lipidA  (cytosol)
   Genes: WP_017659653.1

39. Heptosyltransferase (LPS core synthesis) (heptosyl-(1->3Hep2)-glucosyl-(1->4Hep1)-heptosyl-(1->3)-heptosyl-(1->5)-kdo2-lipidA)
   ADP-L-glycero-D-manno-heptose + Glucosyl-heptosyl-heptosyl-kdo2-lipidA => ADP + H+ + Heptosyl-glucosyl-heptosyl-heptosyl-kdo2-lipidA  (cytosol)

40. Geobacter metallireucens modelified lipid A transport via ABC system (periplasm)
   ATP [cytosol] + H2O [cytosol] + Heptosyl-glucosyl-heptosyl-heptosyl-kdo2-lipidA [cytosol] => ADP [cytosol] + H+ [cytosol] + Phosphate [cytosol] + Heptosyl-glucosyl-heptosyl-heptosyl-kdo2-lipidA [periplasm]
   Genes: WP_063718697.1

41. 4-amino-4-deoxy-L-arabinotransferase (LPS lipid A modification, periplasmic face of membrane))
   Undecaprenyl phosphate-4-amino-4-deoxy-L-arabinose + Heptosyl-glucosyl-heptosyl-heptosyl-kdo2-lipidA => Undecaprenyl phosphate + 4-Amino-4-deoxy-L-arabinose modified core oligosaccharide lipid A (G. metallireducens, variant 1)  (periplasm)
   Genes: WP_063717243.1

42. G. metallireducens core lipid A transport via ABC system (periplasm to extracellular)
   ATP [cytosol] + H2O [cytosol] + 4-Amino-4-deoxy-L-arabinose modified core oligosaccharide lipid A (G. metallireducens, variant 1) [periplasm] => ADP [cytosol] + H+ [cytosol] + Phosphate [cytosol] + 4-Amino-4-deoxy-L-arabinose modified core oligosaccharide lipid A (G. metallireducens, variant 1) [extracellular space]

43. Lipid A transport via ABC system (periplasm)
   ATP [cytosol] + H2O [cytosol] + KDO(2)-lipid (A) [cytosol] => ADP [cytosol] + H+ [cytosol] + Phosphate [cytosol] + KDO(2)-lipid (A) [periplasm]
   Genes: WP_063716365.1 or WP_063718697.1

44. Phosphoethanolamine transferase (c-C16:1)
   KDO(2)-lipid (A) + Phosphatidylethanolamine (dioctadec-11-enoyl, n-C18:1) => 1,2-Diacyl-sn-glycerol (dioctadec-11-enoyl, n-C18:1) + Phosphoethanolamine KDO(2)-lipid (A)  (periplasm)

45. Phosphoethanolamine lipid A transport via vector (periplasm to extracellular)
   Phosphoethanolamine KDO(2)-lipid (A) [periplasm] => Phosphoethanolamine KDO(2)-lipid (A) [extracellular space]

46. Endotoxin Synthesis (palmitoleoyl ACP)
   Cis-hexadec-9-enoyl-[acyl-carrier protein] (n-C16:1) + KDO(2)-lipid IV(A) => Acyl carrier protein + KDO(2)-lipid IV(A) with palmitoleoyl  (cytosol)
   Genes: WP_063718885.1

47. Endotoxin Synthesis (myristoyl transferase)
   KDO(2)-lipid IV(A) with palmitoleoyl + Myristoyl-ACP (n-C14:0ACP) => Acyl carrier protein + Cold adapted KDO(2)-lipid (A)  (cytosol)

48. Lipid (cold) A transport via ABC system (periplasm)
   ATP [cytosol] + H2O [cytosol] + Cold adapted KDO(2)-lipid (A) [cytosol] => ADP [cytosol] + H+ [cytosol] + Phosphate [cytosol] + Cold adapted KDO(2)-lipid (A) [periplasm]
   Genes: WP_063716365.1

49. Cold lipid A transport via vector (periplasm to extracellular)
   Cold adapted KDO(2)-lipid (A) [periplasm] => Cold adapted KDO(2)-lipid (A) [extracellular space]

50. Sedoheptulose 7-phosphate isomerase, EC 5.3.1.28
   Sedoheptulose 7-phosphate => D-Glycero-D-manno-heptose 7-phosphate  (cytosol)
   Genes: WP_052288089.1 or WP_063716177.1

51. D-glycero-D-manno-heptose 7-phosphate kinase
   ATP + D-Glycero-D-manno-heptose 7-phosphate => ADP + D-Glycero-D-manno-heptose 1,7-bisphosphate + H+  (cytosol)
   Genes: WP_063715574.1 or WP_082901533.1

52. D-glycero-D-manno-heptose 1,7-bisphosphate phosphatase
   D-Glycero-D-manno-heptose 1,7-bisphosphate + H2O => D-Glycero-D-manno-heptose 1-phosphate + Phosphate  (cytosol)
   Genes: WP_082901419.1

53. D-glycero-D-manno-hepose 1-phosphate adenyltransferase, EC 2.7.7.70
   ATP + D-Glycero-D-manno-heptose 1-phosphate + H+ => ADP-D-glycero-D-manno-heptose + Diphosphate  (cytosol)
   Genes: WP_063715574.1 or WP_082901533.1

54. ADP-D-glycero-D-manno-heptose epimerase, EC 5.1.3.20
   ADP-D-glycero-D-manno-heptose => ADP-L-glycero-D-manno-heptose  (cytosol)
   Genes: WP_082901521.1

55. UDP-N-acetylglucosamine 3-dehydrogenase, NAD-dependent
   Nicotinamide adenine dinucleotide + UDP-N-acetyl-D-glucosamine <=> H+ + Nicotinamide adenine dinucleotide - reduced + UDP-2-acetamido-2-deoxy-alpha-D-ribo-hexopyranos-3-ulose  (cytosol)
   Genes: WP_063718465.1

56. UDP-2-acetamido-2-deoxy-alpha-D-ribo-hexopyranos-3-ulose 3-aminotransferase
   L-Glutamate + UDP-2-acetamido-2-deoxy-alpha-D-ribo-hexopyranos-3-ulose <=> 2-Oxoglutarate + UDP-2-N-acetylglucose-2,3-diamine  (cytosol)
   Genes: WP_063716820.1

57. UDP-4''-ketopentose:UDP-4-amino-4-deoxy-L-arabinose aminotransferase, EC 2.6.1.87
   L-Glutamate + UDP-4-keto-pyranose <=> 2-Oxoglutarate + Uridine 5''-diphospho-{beta}-4-deoxy-4-amino-L-arabinose  (cytosol)
   Genes: WP_063718532.1

58. UDP-glucuronate C-4'' decarboxylase, EC 1.1.1.305
   Nicotinamide adenine dinucleotide + UDP-D-glucuronate => CO2 + Nicotinamide adenine dinucleotide - reduced + UDP-4-keto-pyranose  (cytosol)

59. Transport (cytoplasm to periplasm)
   Undecaprenyl phosphate-4-amino-4-deoxy-L-arabinose [cytosol] => Undecaprenyl phosphate-4-amino-4-deoxy-L-arabinose [periplasm]

Subsystem: Lipopolysaccharide Biosynthesis / Recycling